D-galactarate degradation I in Roseitalea porphyridii
Subsystem of Roseitalea-porphyridii (paromita98/RECONSTRUCTION-OF-GENOME-SCALE-METABOLIC-MODEL), a genome-scale metabolic model of Roseitalea porphyridii. It holds 4 reactions and 1 gene.

1. (R)-Glycerate:NAD+ oxidoreductase, EC 1.1.1.60
   H+ + Tartronate semialdehyde + NADH => NAD + Glycerate  (cytosol)

2. ATP:(R)-glycerate 2-phosphotransferase, EC 2.7.1.165
   ATP + Glycerate => H+ + ADP + 2-Phospho-D-glycerate  (cytosol)
   Genes: NZ_CP036532_1_2638865_2637639

3. (R)-Glycerate:NADP+ oxidoreductase, EC 1.1.1.60
   H+ + Tartronate semialdehyde + NADPH => NADP + Glycerate  (cytosol)

4. galactarate hydro-lyase (5-dehydro-4-deoxy-D-glucarate-forming), EC 4.2.1.42
   D-Mucic acid => H2O + 5-Dehydro-4-deoxy-D-glucarate  (cytosol)